Photosystem II in Gloeocapsopsis dulcis AAB1

Genome GCA_032163395.1 (Cyanobacteriota); 25 of 26 orthologous groups present.

- PsbA, Photosystem II reaction center D1, PsbA (COG5716): P0S91_06390 (WNN90705.1, 360 aa), P0S91_09060 (WNN91201.1, 364 aa), P0S91_09280 (WNN91238.1, 359 aa), P0S91_11890 (WNN91718.1, 351 aa), P0S91_18020 (WNN88179.1, 360 aa), P0S91_18025 (WNN88180.1, 360 aa), P0S91_23495 (WNN89175.1, 351 aa)
- PsbB, Photosystem II reaction center chlorophyll a-binding protein CP47, PsbB (COG5717): P0S91_22115 (WNN88927.1, 518 aa)
- PsbC, Photosystem II reaction center chlorophyll a-binding protein CP43, PsbC (COG5718): P0S91_23500 (WNN92060.1, 452 aa)
- PsbE, Photosystem II cytochrome b559 alpha subunit, PsbE (COG5720): P0S91_05395 (WNN90519.1, 84 aa)
- PsbF, Photosystem II cytochrome b559 beta chain, PsbF (COG5721): P0S91_05400 (WNN90520.1, 43 aa)
- PsbH, Photosystem II reaction center 10 kDa phosphoprotein, PsbH (COG5722): P0S91_04005 (WNN90270.1, 69 aa)
- PsbI, Photosystem II reaction center protein I, PsbI, oxygen-evolving center (COG5723): P0S91_03925 (WNN90257.1, 38 aa)
- PsbJ, Photosystem II reaction center protein J, PsbJ (COG5724): P0S91_05410 (WNN90522.1, 39 aa)
- PsbK, Photosystem II reaction center protein K, PsbK (COG5725): P0S91_23970 (WNN89258.1, 45 aa)
- PsbL, Photosystem II reaction center protein L, PsbL (COG5726): P0S91_05405 (WNN90521.1, 41 aa)
- PsbM, Photosystem II reaction center protein M, PsbM (COG5727): P0S91_08215 (WNN91049.1, 38 aa)
- PsbN, Photosystem II reaction center protein N, PsbN (COG5728): P0S91_04000 (WNN90269.1, 43 aa)
- PsbO, Photosystem II reaction center Mn-stabilizing protein, PsbO (COG5729): P0S91_18565 (WNN88278.1, 278 aa)
- PsbP, Photosystem II reaction center protein P, PsbP (COG5730): P0S91_14285 (WNN87495.1, 180 aa)
- PsbT, Photosystem II reaction center protein T, PsbT/Ycf8 (COG5731): P0S91_22120 (WNN88928.1, 32 aa)
- PsbW, Photosystem II reaction center protein W, PsbW/Psb28/Ycf79 (COG5732): P0S91_15070 (WNN87635.1, 111 aa)
- PsbX, Photosystem II reaction center protein X, PsbX (COG5733): P0S91_19240 (WNN88401.1, 39 aa)
- PsbY, Photosystem II reaction center protein Y, PsbY (COG5734): P0S91_23450 (WNN92058.1, 39 aa)
- PsbZ, Photosystem II reaction center protein Z, PsbZ/Ycf9 (COG5735): P0S91_09150 (WNN91216.1, 63 aa)
- Psb27, Photosystem II reaction center 11 kD protein, Psb27 (COG5736): P0S91_19780 (WNN88503.1, 136 aa)
- PsbU, Photosystem II 12 kDa extrinsic protein PsbU (COG5737): P0S91_21770 (WNN88864.1, 144 aa)
- PsbV, Photosystem II cytochrome c550, PsbV (COG5738): P0S91_21255 (WNN88770.1, 163 aa), P0S91_21260 (WNN88771.1, 159 aa)
- PsbQ, Photosystem II oxygen-evolving enhancer PsbQ/CyanoQ (COG5739): P0S91_12150 (WNN91766.1, 171 aa)
- THF1, Photosystem II biogenesis protein Psb29 (thylakoid formation protein THF1) (COG5740): P0S91_08995 (WNN91191.1, 251 aa)
- Ycf12, Photosystem II subunit Psb30 (=Ycf12) (COG5741): P0S91_22000 (WNN88906.1, 46 aa)
Not found in this genome: PsbD (COG5719)
